Organism: Rattus norvegicus (translated from human by orthology)

Regulation collected from pathway and interaction resources:
- A0A0G2JSI8 regulates transcription of [this gene product] [HTRIdb; PMID 20610535]

Target: D3ZM98
Identifier: D3ZM98